A KEGG organism pathway
Organism: Debaryomyces hansenii (Eukaryotes > Fungi > Ascomycetes > Pichiomycetes)
Genes are placed on KEGG's reference pathway by orthology. The organism may not use every step.

## Interactions and regulation (reference wiring, genes placed by orthology)
  DEHA2B01144g [RAB5B] binds DEHA2G13288g [PIK3C3].
  The complex of DEHA2F16522g [DYNC1H]/DEHA2A14080g [DYNC1I] + DEHA2D02420g [RAB7A]/DEHA2D08074g [RAB7A] binds the complex of DEHA2A02992g [TUBA] + DEHA2D08800g [TUBB].
  DEHA2A02992g [TUBA] binds DEHA2D08800g [TUBB].

## Genes
  DEHA2C03410g: DEHA2C03410p [K08492]
  DEHA2F14674g: DEHA2F14674p [K08517]
  DEHA2A06446g: DEHA2A06446p [K20131]
  DEHA2B01144g: DEHA2B01144p [K07888]
  DEHA2G13288g: DEHA2G13288p [K00914; EC 2.7.1.137]
  DEHA2D09636g: DEHA2D09636p [K12182]
  DEHA2D15356g: DEHA2D15356p [K02145; EC 7.1.2.2]
  DEHA2E21846g: DEHA2E21846p [K02147]
  DEHA2B11220g: DEHA2B11220p [K02148]
  DEHA2E08932g: DEHA2E08932p [K02149]
  DEHA2B05544g: DEHA2B05544p [K02150]
  DEHA2C16236g: DEHA2C16236p [K02151]
  DEHA2F23166g: DEHA2F23166p [K02152]
  DEHA2G11682g: DEHA2G11682p [K02153]
  DEHA2C08712g: DEHA2C08712p [K02154]
  DEHA2G06776g: DEHA2G06776p [K02154]
  DEHA2F05632g: DEHA2F05632p [K02146]
  DEHA2G19184g: DEHA2G19184p [K02144]
  DEHA2D10032g: DEHA2D10032p [K02155]
  DEHA2F11638g: DEHA2F11638p [K02155]
  DEHA2E16368g: DEHA2E16368p [K03661]
  DEHA2F14652g: DEHA2F14652p [K20195]
  DEHA2E12518g: DEHA2E12518p [K21156]
  DEHA2D02420g: DEHA2D02420p [K07897; EC 3.6.5.2]
  DEHA2D08074g: DEHA2D08074p [K07897; EC 3.6.5.2]
  DEHA2F16522g: DEHA2F16522p [K10413]
  DEHA2A14080g: DEHA2A14080p [K10415]
  DEHA2A01672g: DEHA2A01672p [K10418]
  DEHA2F14806g: DEHA2F14806p [K04648]
  DEHA2G04400g: DEHA2G04400p [K10426]
  DEHA2B09328g: DEHA2B09328p [K10427]
  DEHA2E09768g: DEHA2E09768p [K16575]
  DEHA2A02992g: DEHA2A02992p [K07374]
  DEHA2D08800g: DEHA2D08800p [K07375]
  DEHA2D11242g: DEHA2D11242p [K20183]
  DEHA2B05192g: DEHA2B05192p [K20179]
  DEHA2C02684g: DEHA2C02684p [K20184]
  DEHA2D13068g: DEHA2D13068p [K20180]
  DEHA2E19668g: DEHA2E19668p [K20181]
  DEHA2E10604g: DEHA2E10604p [K20182]
  DEHA2G08910g: DEHA2G08910p [K00921; EC 2.7.1.150]
  DEHA2A03300g: DEHA2A03300p [K10089]
  DEHA2D04202g: DEHA2D04202p [K10956]
  DEHA2F01144g: DEHA2F01144p [K10956]
  DEHA2A07656g: DEHA2A07656p [K09481]
  DEHA2E03146g: DEHA2E03146p [K08054]
  DEHA2F03608g: DEHA2F03608p [K04392]
  DEHA2E16214g: DEHA2E16214p [K08334]
  DEHA2F15466g: DEHA2F15466p [K08333; EC 2.7.11.1]
  DEHA2D03960g: DEHA2D03960p [K08341]
  DEHA2A07832g: DEHA2A07832p [K08342; EC 3.4.22.-]
  DEHA2C02332g: DEHA2C02332p [K08339]
  DEHA2C14036g: DEHA2C14036p [K08336]
  DEHA2G23518g: DEHA2G23518p [K08337]
  DEHA2D09900g: DEHA2D09900p [K08343]
  DEHA2G08734g: DEHA2G08734p [K08515]
  DEHA2B14718g: DEHA2B14718p [K01077; EC 3.1.3.1]
  DEHA2F00462g: DEHA2F00462p [K01077; EC 3.1.3.1]

Name of this pathway: Phagosome - Debaryomyces hansenii
KEGG pathway dha04145
Class: Cellular Processes > Transport and catabolism
